MapMan bin: Cell cycle organisation > organelle division > plastid division > FtsZ ring placement > MinD-interacting factor (MCD1)
Species: Lotus japonicus
Database: MapMan bin assignment (PLAZA 5.0)
Identifier: 13.6.1.2.2
Parent bin: Cell cycle organisation > organelle division > plastid division > FtsZ ring placement

Genes assigned to this bin (1):
- Lj1g0001697
